A KEGG organism pathway
Organism: Pseudomonas qingdaonensis (Prokaryotes > Bacteria > other Gammaproteobacteria > Pseudomonas)
Genes are placed on KEGG's reference pathway by orthology. The organism may not use every step.
Only part of this genome's gene assignments is listed here.

Reaction sequence 1:
Step 1: 3-Phospho-D-glycerate => 3-Phosphonooxypyruvate. 3-Phospho-D-glycerate + NAD+ <=> 3-Phosphonooxypyruvate + NADH + H+ (R01513, EC 1.1.1.95). Catalysed by D-3-phosphoglycerate dehydrogenase / 2-oxoglutarate reductase: serA (KH389_25705).
Step 2: 3-Phosphonooxypyruvate => O-Phospho-L-serine. O-Phospho-L-serine + 2-Oxoglutarate <=> 3-Phosphonooxypyruvate + L-Glutamate (R04173, EC 2.6.1.52). Catalysed by phosphoserine aminotransferase: serC (KH389_19875).
Step 3: O-Phospho-L-serine => L-Serine. O-Phospho-L-serine + H2O <=> L-Serine + Orthophosphate (R00582, EC 3.1.3.3). Catalysed by phosphoserine phosphatase: serB (KH389_02355); phosphoserine / homoserine phosphotransferase: thrH (KH389_09625).

Reaction sequence 2 (genes listed for only part of it):
Step 1: Glycine => L-Serine. 5,10-Methylenetetrahydrofolate + Glycine + H2O <=> Tetrahydrofolate + L-Serine (R00945, EC 2.1.2.1). Catalysed by glycine hydroxymethyltransferase: KH389_03500, KH389_25075.
Step 2: L-Serine => Hydroxypyruvate. Reaction R00588.
Step 3: Hydroxypyruvate => D-Glycerate. D-Glycerate + NAD+ <=> Hydroxypyruvate + NADH + H+ (R01388, EC 1.1.1.29). Catalysed by glycerate dehydrogenase: KH389_04100.
Step 4: D-Glycerate => 2-Phospho-D-glycerate. D-Glycerate + ATP <=> 2-Phospho-D-glycerate + ADP (R08572, EC 2.7.1.165). Catalysed by glycerate 2-kinase: KH389_08730.
Step 5: 2-Phospho-D-glycerate <=> Phosphoenolpyruvate. 2-Phospho-D-glycerate <=> Phosphoenolpyruvate + H2O (R00658, EC 4.2.1.11). Catalysed by enolase 1/2/3: eno (KH389_06040).
Step 6: Phosphoenolpyruvate => Oxaloacetate. Orthophosphate + Oxaloacetate <=> H2O + Phosphoenolpyruvate + CO2 (R00345, EC 4.1.1.31). Catalysed by phosphoenolpyruvate carboxylase: ppc (KH389_05785).
Step 7: Oxaloacetate => (S)-Malate. Reaction R00342.
Step 8: (S)-Malate => L-Malyl-CoA. Reaction R01256.
Step 9: L-Malyl-CoA => Glyoxylate. Reaction R00473.
Step 10: Glyoxylate => Glycine. Reaction R00588.

Reaction sequence 3 (genes listed for only part of it):
Step 1: Formaldehyde => Glycerone. Reaction R01440.
Step 2: Glycerone => Glycerone phosphate. Reaction R01011.
Step 3: Glycerone phosphate <=> D-Fructose 1,6-bisphosphate. D-Fructose 1,6-bisphosphate <=> Glycerone phosphate + D-Glyceraldehyde 3-phosphate (R01068, EC 4.1.2.13). Catalysed by fructose-bisphosphate aldolase, class II: fba (KH389_02125).
Step 4: D-Fructose 1,6-bisphosphate => D-Fructose 6-phosphate. D-Fructose 1,6-bisphosphate + H2O <=> D-Fructose 6-phosphate + Orthophosphate (R00762, EC 3.1.3.11). Catalysed by fructose-1,6-bisphosphatase I: KH389_01705.

Further reactions:
- Acetyl phosphate <=> Acetyl-CoA. Acetyl-CoA + Orthophosphate <=> CoA + Acetyl phosphate (R00230, EC 2.3.1.8). Catalysed by phosphate acetyltransferase: pta (KH389_04165).
- Acetate <=> Acetyl-CoA. ATP + Acetate + CoA <=> AMP + Diphosphate + Acetyl-CoA (R00235, EC 6.2.1.1). Catalysed by acetyl-CoA synthetase: acs (KH389_08040), KH389_09950, acs (KH389_23090).
- L-Serine => 5,10-Methylenetetrahydromethanopterin. L-Serine + 5,6,7,8-Tetrahydromethanopterin <=> 5,10-Methylenetetrahydromethanopterin + Glycine + H2O (R09099, EC 2.1.2.1). Catalysed by glycine hydroxymethyltransferase: KH389_03500, KH389_25075.
- 2-Phospho-D-glycerate <=> 3-Phospho-D-glycerate (R01518, EC 5.4.2.12). Catalysed by 2,3-bisphosphoglycerate-independent phosphoglycerate mutase: gpmI (KH389_01640).
- Formate => CO2. Formate + NAD+ <=> H+ + CO2 + NADH (R00519, EC 1.17.1.9). Catalysed by formate dehydrogenase major subunit: fdnG (KH389_15035), fdnG (KH389_24130); formate dehydrogenase iron-sulfur subunit: fdxH (KH389_15040), fdxH (KH389_24125).
- Pyruvate => Phosphoenolpyruvate. ATP + Pyruvate + H2O <=> AMP + Phosphoenolpyruvate + Orthophosphate (R00199, EC 2.7.9.2). Catalysed by pyruvate, water dikinase: ppsA (KH389_18820).
- Methylamine => Formaldehyde. Methylamine + H2O + 2 Amicyanin <=> Formaldehyde + Ammonia + 2 Reduced amicyanin + 2 H+ (R00606, EC 1.4.9.1). Catalysed by quinohemoprotein amine dehydrogenase: peaA (KH389_12680).
- Formaldehyde => Formate. Formaldehyde + NAD+ + H2O <=> Formate + NADH + H+ (R00604, EC 1.2.1.46). Catalysed by glutathione-independent formaldehyde dehydrogenase: fdhA (KH389_25045).
- S-(Hydroxymethyl)glutathione => S-Formylglutathione. S-(Hydroxymethyl)glutathione + NAD+ <=> S-Formylglutathione + NADH + H+ (R06983, EC 1.1.1.284). Catalysed by S-(hydroxymethyl)glutathione dehydrogenase / alcohol dehydrogenase: KH389_06060.
- S-Formylglutathione => Formate. S-Formylglutathione + H2O <=> Formate + Glutathione (R00527, EC 3.1.2.12). Catalysed by S-formylglutathione hydrolase: fghA (KH389_06065).
- Trimethylamine => Trimethylamine N-oxide. Trimethylamine + NADPH + H+ + Oxygen <=> Trimethylamine N-oxide + NADP+ + H2O (R05623, EC 1.14.13.148). Catalysed by trimethylamine monooxygenase: KH389_01330.

Name of this pathway: Methane metabolism - Pseudomonas qingdaonensis
KEGG pathway pqi00680
Class: Metabolism > Energy metabolism

Methane is metabolized principally by methanotrophs and methanogens in the global carbon cycle. Methanotrophs consume methane as the only source of carbon, while methanogens produce methane as a metabolic byproduct. Methylotrophs, which are microorganisms that can obtain energy for growth by oxidizing one-carbon compounds, such as methanol and methane, are situated between methanotrophs and methanogens. Methanogens can obtain energy for growth by converting a limited number of substrates to methane under anaerobic conditions. Three types of methanogenic pathways are known: CO2 to methane, methanol to methane, and acetate to methane. Methanogens use 2-mercaptoethanesulfonate (CoM; coenzyme M) as the terminal methyl carrier in methanogenesis and have four enzymes for CoM biosynthesis. Coenzyme B-Coenzyme M heterodisulfide reductase (Hdr), requiring for the final reaction steps of methanogenic pathway, is divided into two types: cytoplasmic HdrABC in most methanogens and membrane-bound HdrED in Methanosarcina species. In methanotrophs and methyltrophs methane is oxidized to form formaldehyde, which is at the diverging point for further oxidation to CO2 for energy source and assimilation for biosynthesis. There are three pathways that convert formaldehyde to C2 or C3 compounds: serine pathway, ribulose monophosphate pathway, and xylulose monophosphate pathway. The first two pathways are found in prokaryotes and the third is found in yeast. As a special case of methylotrophs, various amines can be used as carbon sources in trimethylamine metabolism.

Modules complete in this genome:
- Serine biosynthesis, glycerate-3P => serine (M00020)
